LPS core biosynthesis in Aminomonas paucivorans DSM 12260

Class: Bacterial outer membrane biogenesis. Proteins placed by automatic annotation (unreviewed entries).

Member: lipid IVA 3-deoxy-D-manno-octulosonic acid transferase (EC 2.4.99.12). Genes: Apau_0903 (E3CW79)
  lipid IVA (E. coli) + CMP-3-deoxy-beta-D-manno-octulosonate = alpha-Kdo-(2->6)-lipid IVA (E. coli) + CMP + H(+) [RHEA:28066]
